A KEGG organism pathway
Organism: Ornithinimicrobium ciconiae (Prokaryotes > Bacteria > Actinomycetota > Ornithinimicrobium)
Projected from a reference pathway through KEGG orthologs, so not all of it need apply to this organism.

Reactions
* UDP-glucose <=> UDP-glucuronate. UDP-glucose + H2O + 2 NAD+ <=> UDP-glucuronate + 2 NADH + 2 H+ (R00286, EC 1.1.1.22). Catalysed by UDPglucose 6-dehydrogenase: FNH13_00200, FNH13_01150.
* D-Glucose 1-phosphate => UDP-glucose. UTP + D-Glucose 1-phosphate <=> Diphosphate + UDP-glucose (R00289, EC 2.7.7.9). Catalysed by UTP--glucose-1-phosphate uridylyltransferase: FNH13_16930.
* D-Glucuronate <=> D-Fructuronate (R01482, EC 5.3.1.12). Catalysed by glucuronate isomerase: uxaC (FNH13_03640).
* D-Fructuronate <=> D-Mannonate. D-Mannonate + NAD+ <=> D-Fructuronate + NADH + H+ (R02454, EC 1.1.1.57). Catalysed by fructuronate reductase: FNH13_03645.
* D-Galacturonate <=> D-Tagaturonate (R01983, EC 5.3.1.12). Catalysed by glucuronate isomerase: uxaC.
* D-Ribulose 5-phosphate <=> D-Xylulose 5-phosphate (R01529, EC 5.1.3.1). Catalysed by ribulose-phosphate 3-epimerase: rpe (FNH13_11550).

This pathway is Pentose and glucuronate interconversions - Ornithinimicrobium ciconiae.
KEGG pathway orz00040
Class: Metabolism > Carbohydrate metabolism
